Proline degradation in Thiocapsa bogorovii BBS

Genome GCF_021228795.1 (Gammaproteobacteria); 1 of 2 orthologous groups present.

- AdhE, Succinate-semialdehyde dehydrogenase (COG1012; EC 1.2.1.16): LT988_RS07465 (WP_232409559.1, 454 aa)
Not found in this genome: PutA (COG0506)
